MapMan bin: Enzyme classification > EC_1 oxidoreductases > EC_1.4 oxidoreductase acting on CH-NH2 group of donor
Species: Eucalyptus grandis
Database: MapMan bin assignment (PLAZA 5.0)
Identifier: 50.1.4
Parent bin: Enzyme classification > EC_1 oxidoreductases

Genes assigned to this bin (3):
- LOC104433510 (copper methylamine oxidase)
- LOC104417758 (copper methylamine oxidase)
- LOC104449158 (pyridoxine/pyridoxamine 5'-phosphate oxidase 1, chloroplastic)
